Pyrimidine degradation in Qipengyuania flava 21-3

Genome GCF_008932225.1 (Alphaproteobacteria); 6 of 7 orthologous groups present.

- SsuD, Pyrimidine monooxygenase RutA (COG2141; EC 1.14.99.46): D0Y83_RS03835 (WP_151885033.1, 325 aa)
  (1) uracil + FMNH2 + NADH + O2 = (Z)-3-ureidoacrylate + FMN + NAD(+) + H2O + H(+). (2) thymine + FMNH2 + NADH + O2 = (Z)-2-methylureidoacrylate + FMN + NAD(+) + H2O + H(+)
- PncA, Ureidoacrylate amidohydrolase (COG1335; EC 3.5.1.110): D0Y83_RS10920 (WP_225982119.1, 273 aa)
  (1) (Z)-3-ureidoacrylate + H2O + H(+) = (Z)-3-aminoacrylate + NH4(+) + CO2. (2) (Z)-2-methylureidoacrylate + H2O + H(+) = (Z)-2-methylaminoacrylate + NH4(+) + CO2
- RidA, Enamine deaminase RidA (COG0251; EC 3.5.99.10): D0Y83_RS02095 (WP_151884846.1, 151 aa), D0Y83_RS05975 (WP_094063710.1, 128 aa)
  (1) 2-iminobutanoate + H2O = 2-oxobutanoate + NH4(+). (2) 2-iminopropanoate + H2O = pyruvate + NH4(+)
- NfnB, Malonic semialdehyde reductase (COG0778; EC 1.1.1.298): D0Y83_RS09315 (WP_151885656.1, 229 aa), D0Y83_RS10150 (WP_151885765.1, 223 aa), D0Y83_RS13225 (WP_225982144.1, 230 aa), D0Y83_RS13350 (WP_151886542.1, 194 aa), D0Y83_RS13580 (WP_151886167.1, 223 aa)
  3-hydroxypropanoate + NADP(+) = 3-oxopropanoate + NADPH + H(+)
- YdfG, 3-hydroxy acid dehydrogenase (COG4221; 1.1.1.298;EC 1.1.1.381): D0Y83_RS02335 (WP_151884879.1, 249 aa), D0Y83_RS05450 (WP_151885229.1, 263 aa), D0Y83_RS07075 (WP_151885427.1, 268 aa), D0Y83_RS10475 (WP_151885800.1, 331 aa), D0Y83_RS11900 (WP_151885994.1, 223 aa)
  3-hydroxypropanoate + NADP(+) = 3-oxopropanoate + NADPH + H(+); L-allo-threonine + NADP(+) = aminoacetone + CO2 + NADPH
- RutF, NADH-flavin reductase (COG1853; EC 1.5.1.42): D0Y83_RS14585 (WP_067468275.1, 196 aa)
  FMNH2 + NAD(+) = FMN + NADH + 2 H(+)
Not found in this genome: UraA (COG2233)
